AGORA2 Mageeibacillus indolicus 0009 5: Inositol phosphate metabolism
Organism: Mageeibacillus indolicus 0009 5
8 reactions and 4 genes.
Reactions are grouped by the subsystem they have in other AGORA2 strains.

1. 2-Inosose dehydratase (2INSD), EC 4.2.1.44
   2-Inosose -> D-2,3-Diketo 4-deoxy-epi-inositol + H2O  (cytoplasm)
   Genes: HMPREF1632_RS05790
   MetaNetX MNXR73960

2. D-2,3-Diketo 4-deoxy-epi-inositol dehydratase (DKDID), EC 3.7.1
   D-2,3-Diketo 4-deoxy-epi-inositol + H2O -> 2-deoxy-5-keto-D-gluconic acid + H+  (cytoplasm)
   Genes: HMPREF1632_RS05775
   MetaNetX MNXR87216

3. 5-deoxy-glucuronate isomerase (EC 5.3.1.-) (5DGCLURI), EC 5.3.1.30
   5-Deoxy glucuronic acid <-> 2-deoxy-5-keto-D-gluconic acid  (cytoplasm)
   Genes: HMPREF1632_RS05825
   MetaNetX MNXR18179

4. 2-Deoxy-5-Keto-D-gluconate kinase (D5KGK), EC 2.7.1.92
   ATP + 2-deoxy-5-keto-D-gluconic acid -> ADP + 6-phosphonato-5-dehydro-2-deoxy-D-gluconate(3-) + H+  (cytoplasm)
   Genes: HMPREF1632_RS05825
   MetaNetX MNXR8291

5. D-2,3-Dikety 4-deoxy-epi-inisitol dehydratase (DKDID2), EC 3.7.1.22
   D-2,3-Diketo 4-deoxy-epi-inositol + H2O -> 5-Deoxy glucuronic acid + H+  (cytoplasm)
   Genes: HMPREF1632_RS05775
   MetaNetX MNXR75503

6. Myo-Inositol 1-Phosphatase (MI1PP), EC 3.1.3.25
   H2O + 1D-myo-inositol 1-phosphate(2-) -> myo-inositol + phosphate  (cytoplasm)
   Genes: HMPREF1632_RS03035
   Rhea 27673; KEGG R01185; MetaNetX MNXR101570

7. Myo-Inositol 3-Phosphatase (MI3PP), EC 3.1.3.25
   H2O + 1D-myo-inositol 3-phosphate(2-) -> myo-inositol + phosphate  (cytoplasm)
   Genes: HMPREF1632_RS03035
   Rhea 30742; KEGG R01187; MetaNetX MNXR101574

8. Myo-Inositol 4-Phosphatase (MI4PP), EC 3.1.3.25
   H2O + 1D-myo-inositol 4-phosphate(2-) -> myo-inositol + phosphate  (cytoplasm)
   Genes: HMPREF1632_RS03035
   Rhea 30738; KEGG R01186; MetaNetX MNXR101579